L-proline degradation into L-glutamate in Nocardia alba

Class: Amino-acid degradation. Proteins placed by automatic annotation (unreviewed entries).

Sub-pathway: L-glutamate from L-proline
Step 1 of 2: proline dehydrogenase (EC 1.5.5.2). Genes: DFR71_3345 (A0A4R1FRC9)
  L-proline + a quinone = (S)-1-pyrroline-5-carboxylate + a quinol + H(+) [RHEA:23784]
Step 2 of 2: L-glutamate gamma-semialdehyde dehydrogenase (EC 1.2.1.88). Genes: DFR71_3344 (A0A4R1FU22)
  L-glutamate 5-semialdehyde + NAD(+) + H2O = L-glutamate + NADH + 2 H(+) [RHEA:30235]
